AGORA2 Proteus vulgaris KCTC 2579: Glycine, serine, alanine, and threonine metabolism
Organism: Proteus vulgaris KCTC 2579
25 reactions and 25 genes.
Reactions are grouped by the subsystem they have in other AGORA2 strains.

- L-aspartate + ATP => 4-Phospho-L-aspartate + ADP in the cytoplasm. aspartate kinase, irreversible, encoded by Proteus_vulgaris_KCTC_2579__.RAST.CDS.2696 or Proteus_vulgaris_KCTC_2579__.RAST.CDS.3130 or Proteus_vulgaris_KCTC_2579__.RAST.CDS.2061.
- L-Aspartate 4-semialdehyde + NADP+ + phosphate <=> 4-Phospho-L-aspartate + H+ + NADPH in the cytoplasm. aspartate-semialdehyde dehydrogenase (EC 1.2.1.11), encoded by Proteus_vulgaris_KCTC_2579__.RAST.CDS.3028. MetaNetX MNXR832.
- Choline sulfate + H2O => Choline + H+ + sulfate in the cytoplasm. Choline sulfate sulfohydrolase (EC 3.1.6.6), encoded by Proteus_vulgaris_KCTC_2579__.RAST.CDS.1728. MetaNetX MNXR1156.
- Choline + NAD+ => betaine aldehyde + H+ + NADH in the cytoplasm. choline dehydrogenase (EC 1.1.1.-, 1.1.1.1), encoded by Proteus_vulgaris_KCTC_2579__.RAST.CDS.565. Rhea 33054; KEGG R08557; MetaNetX MNXR96697.
- betaine aldehyde + H2O + NAD+ => glycine betaine + 2 H+ + NADH in the cytoplasm. betaine-aldehyde dehydrogenase (EC 1.2.1.8), encoded by Proteus_vulgaris_KCTC_2579__.RAST.CDS.564. Rhea 15308; KEGG R02565; MetaNetX MNXR96237.
- betaine aldehyde + H2O + NADP+ => glycine betaine + 2 H+ + NADPH in the cytoplasm. betaine-aldehyde dehydrogenase (EC 1.2.1.8), encoded by Proteus_vulgaris_KCTC_2579__.RAST.CDS.564. Rhea 30070; KEGG R02566; MetaNetX MNXR96238.
- H+ + 3-hydroxypyruvate + NADH <=> D-glycerate + NAD+ in the cytoplasm. glycerate dehydrogenase (EC 1.1.1.29), encoded by Proteus_vulgaris_KCTC_2579__.RAST.CDS.1598. MetaNetX MNXR2769.
- H+ + 3-hydroxypyruvate + NADPH <=> D-glycerate + NADP+ in the cytoplasm. Glycerate dehydrogenase (NADP) (EC 1.1.1.79, 1.1.1.81), encoded by Proteus_vulgaris_KCTC_2579__.RAST.CDS.1598. MetaNetX MNXR3016.
- L-homoserine + NAD+ <=> L-Aspartate 4-semialdehyde + H+ + NADH in the cytoplasm. homoserine dehydrogenase (NADH) (EC 1.1.1.3), encoded by Proteus_vulgaris_KCTC_2579__.RAST.CDS.3130 or Proteus_vulgaris_KCTC_2579__.RAST.CDS.2061. MetaNetX MNXR3044.
- L-homoserine + NADP+ <=> L-Aspartate 4-semialdehyde + H+ + NADPH in the cytoplasm. homoserine dehydrogenase (NADPH) (EC 1.1.1.3), encoded by Proteus_vulgaris_KCTC_2579__.RAST.CDS.3130 or Proteus_vulgaris_KCTC_2579__.RAST.CDS.2061. MetaNetX MNXR3045.
- ATP + L-homoserine => ADP + H+ + O-phosphonato-L-homoserine(2-) in the cytoplasm. homoserine kinase (EC 2.7.1.39), encoded by Proteus_vulgaris_KCTC_2579__.RAST.CDS.2062. Rhea 13988; KEGG R01771; MetaNetX MNXR100737.
- H2O + O-phosphonato-L-homoserine(2-) => phosphate + L-threonine in the cytoplasm. Threonine Synthase (EC 4.2.3.1), encoded by Proteus_vulgaris_KCTC_2579__.RAST.CDS.2063. KEGG R01466; MetaNetX MNXR104846.
- L-threonine => Acetaldehyde + Glycine in the cytoplasm. Threonine aldolase, encoded by Proteus_vulgaris_KCTC_2579__.RAST.CDS.803.
- Glycine + H+ + Lipoylprotein => S-Aminomethyldihydrolipoylprotein + CO2 in the cytoplasm. glycine-cleavage complex (EC 1.4.4.2), encoded by Proteus_vulgaris_KCTC_2579__.RAST.CDS.1628. MetaNetX MNXR55549.
- S-Aminomethyldihydrolipoylprotein + 5,6,7,8-Tetrahydrofolate => Dihydrolipolprotein + 5,10-Methylenetetrahydrofolate + Ammonium in the cytoplasm. glycine cleavage complex (EC 2.1.2.10), encoded by Proteus_vulgaris_KCTC_2579__.RAST.CDS.1629 and Proteus_vulgaris_KCTC_2579__.RAST.CDS.1630. MetaNetX MNXR82977.
- Dihydrolipolprotein + NAD+ => H+ + Lipoylprotein + NADH in the cytoplasm. glycine-cleavage complex (EC 1.8.1.4), encoded by (Proteus_vulgaris_KCTC_2579__.RAST.CDS.1629 and Proteus_vulgaris_KCTC_2579__.RAST.CDS.1628) or (unknown gene and Proteus_vulgaris_KCTC_2579__.RAST.CDS.1629 and unknown gene). MetaNetX MNXR2572.
- L-serine + 5,6,7,8-Tetrahydrofolate <=> Glycine + H2O + 5,10-Methylenetetrahydrofolate in the cytoplasm. Glycine Hydroxymethyltransferase, Reversible (EC 2.1.2.1), encoded by Proteus_vulgaris_KCTC_2579__.RAST.CDS.1521. Rhea 15484; KEGG R00945; MetaNetX MNXR100142.
- Acetyl-CoA + Glycine => L-2-amino-3-oxobutanoic acid + CoA in the cytoplasm. glycine C-acetyltransferase irreversible, encoded by Proteus_vulgaris_KCTC_2579__.RAST.CDS.3082.
- NAD+ + L-threonine => L-2-amino-3-oxobutanoic acid + H+ + NADH in the cytoplasm. L-threonine dehydrogenase (EC 1.1.1.103), encoded by Proteus_vulgaris_KCTC_2579__.RAST.CDS.3083. MetaNetX MNXR69968.
- L-threonine => 2-Oxobutanoate + Ammonium in the cytoplasm. L-Threonine Deaminase (EC 4.3.1.19), encoded by Proteus_vulgaris_KCTC_2579__.RAST.CDS.3324. KEGG R00996; MetaNetX MNXR104714.
- 3-Phospho-D-glycerate + NAD+ <=> 3-phosphonatooxypyruvate(3-) + H+ + NADH in the cytoplasm. 3-Phospho-D-glycerateNAD+ 2-oxidoreductase (EC 1.1.1.95), encoded by Proteus_vulgaris_KCTC_2579__.RAST.CDS.1640. MetaNetX MNXR4184.
- 3-phosphonatooxypyruvate(3-) + L-glutamate => 2-Oxoglutarate + O-Phospho-L-serine in the cytoplasm. Phosphoserine Transaminase (EC 2.6.1.52), encoded by Proteus_vulgaris_KCTC_2579__.RAST.CDS.1341. Rhea 14332; KEGG R04173; MetaNetX MNXR103225.
- H2O + O-Phospho-L-serine => phosphate + L-serine in the cytoplasm. Phosphoserine Phosphatase (L-Serine) (EC 3.1.3.3), encoded by Proteus_vulgaris_KCTC_2579__.RAST.CDS.2457 or Proteus_vulgaris_KCTC_2579__.RAST.CDS.2531. Rhea 21211; KEGG R00582; MetaNetX MNXR103260.
- H2O + O2 + Sarcosine => formaldehyde + Glycine + Hydrogen peroxide in the cytoplasm. sarcosine oxidase (EC 1.5.3.1), encoded by unknown gene and (Proteus_vulgaris_KCTC_2579__.RAST.CDS.2755 or Proteus_vulgaris_KCTC_2579__.RAST.CDS.1754). MetaNetX MNXR4772.
- D-serine => Ammonium + Pyruvate in the cytoplasm. d_Serine deaminase (EC 4.3.1.18), encoded by Proteus_vulgaris_KCTC_2579__.RAST.CDS.2243. MetaNetX MNXR84189.